Pathway: Quorum sensing - Sediminicurvatus halobius
KEGG pathway shai02024
Organism: Sediminicurvatus halobius (Prokaryotes > Bacteria > other Gammaproteobacteria > Sediminicurvatus)
The steps and any description are KEGG's general ones. This genome's genes are matched to them by orthology.
Class: Cellular Processes > Cellular community - prokaryotes

Interactions and regulation (reference wiring, genes placed by orthology):
LMH63_03075 [glrK] activates LMH63_03065 [glrR] by phosphorylation.
LMH63_03110 [ACSL]/LMH63_05930 [ACSL]/LMH63_07435 [ACSL] is linked to LMH63_17870 [rpfC] via cis-11-Methyl-2-dodecenoic acid.
LMH63_17875 [rpfF] is linked to LMH63_17870 [rpfC] via cis-11-Methyl-2-dodecenoic acid.
crp/LMH63_18990 [crp] induces expression of LMH63_06690 [zur].

Genes:
hfq (LMH63_13575): RNA chaperone Hfq [K03666]
trpE (LMH63_01925): anthranilate synthase component I [K01657; EC 4.1.3.27]
LMH63_01930: aminodeoxychorismate/anthranilate synthase component II [K01658; EC 4.1.3.27]
LMH63_03995: 3-deoxy-7-phosphoheptulonate synthase [K01626; EC 2.5.1.54]
LMH63_13255: PhzF family phenazine biosynthesis protein [K06998; EC 5.3.3.17]
LMH63_03075: HAMP domain-containing histidine kinase [K07711; EC 2.7.13.3]
LMH63_03065: sigma 54-interacting transcriptional regulator [K07715]
LMH63_05815: response regulator transcription factor [K07667]
LMH63_10445: extracellular solute-binding protein [K02055]
LMH63_17270: extracellular solute-binding protein [K02055]
LMH63_03270: ABC transporter substrate-binding protein [K01999]
LMH63_05435: ABC transporter substrate-binding protein [K01999]
LMH63_12475: ABC transporter substrate-binding protein [K01999]
LMH63_03280: branched-chain amino acid ABC transporter permease [K01997]
LMH63_12480: branched-chain amino acid ABC transporter permease [K01997]
LMH63_03275: branched-chain amino acid ABC transporter permease [K01998]
LMH63_05455: branched-chain amino acid ABC transporter permease [K01998]
LMH63_12485: branched-chain amino acid ABC transporter permease [K01998]
LMH63_18180: ATP-binding cassette domain-containing protein [K01995]
LMH63_03290: ABC transporter ATP-binding protein [K01995]
LMH63_05440: ABC transporter ATP-binding protein [K01995]
LMH63_12490: ABC transporter ATP-binding protein [K01995]
LMH63_03285: ABC transporter ATP-binding protein [K01996]
LMH63_12495: ABC transporter ATP-binding protein [K01996]
LMH63_17875: crotonase/enoyl-CoA hydratase family protein [K13816]
LMH63_03110: AMP-binding protein [K01897; EC 6.2.1.3]
LMH63_05930: AMP-binding protein [K01897; EC 6.2.1.3]
LMH63_07435: AMP-binding protein [K01897; EC 6.2.1.3]
LMH63_17870: response regulator [K10715; EC 2.7.13.3]
crp (LMH63_01945): cAMP-activated global transcriptional regulator CRP [K10914]
LMH63_18990: Crp/Fnr family transcriptional regulator [K10914]
LMH63_06690: transcriptional repressor [K09823]
LMH63_06950: GTP cyclohydrolase II [K01497; EC 3.5.4.25]
ribD (LMH63_14630): bifunctional diaminohydroxyphosphoribosylaminopyrimidine deaminase/5-amino-6-(5-phosphoribosylamino)uracil reductase RibD [K11752; EC 3.5.4.26, 1.1.1.193]
LMH63_09535: ABC transporter substrate-binding protein [K02035]
LMH63_11155: ABC transporter substrate-binding protein [K02035]
LMH63_16480: ABC transporter substrate-binding protein [K02035]
LMH63_18075: ABC transporter substrate-binding protein [K02035]
LMH63_09530: ABC transporter permease [K02033]
LMH63_11160: ABC transporter permease [K02033]
LMH63_16475: ABC transporter permease [K02033]
LMH63_18080: ABC transporter permease [K02033]
LMH63_09525: ABC transporter permease [K02034]
LMH63_11165: ABC transporter permease [K02034]
LMH63_16470: ABC transporter permease [K02034]
LMH63_18085: ABC transporter permease [K02034]
LMH63_09520: ABC transporter ATP-binding protein [K02031]
LMH63_11170: ABC transporter ATP-binding protein [K02031]
LMH63_16465: ABC transporter ATP-binding protein [K02031]
LMH63_18090: ABC transporter ATP-binding protein [K02031]
LMH63_09515: ABC transporter ATP-binding protein [K02032]
LMH63_16460: dipeptide ABC transporter ATP-binding protein [K02032]
LMH63_18095: ATP-binding cassette domain-containing protein [K02032]
yidC (LMH63_19350): membrane protein insertase YidC [K03217]
secE (LMH63_14915): preprotein translocase subunit SecE [K03073]
secG (LMH63_12965): preprotein translocase subunit SecG [K03075]
secY (LMH63_14750): preprotein translocase subunit SecY [K03076]
yajC (LMH63_13150): preprotein translocase subunit YajC [K03210]
secA (LMH63_04350): preprotein translocase subunit SecA [K03070; EC 7.4.2.8]
ftsY (LMH63_16690): signal recognition particle-docking protein FtsY [K03110]
secB (LMH63_00225): protein-export chaperone SecB [K03071]
ffh (LMH63_05330): signal recognition particle protein [K03106; EC 3.6.5.4]
